Pathway: Bacterial secretion system - Paenimyroides aestuarii
KEGG pathway paae03070
Organism: Paenimyroides aestuarii (Prokaryotes > Bacteria > Bacteroidota > Paenimyroides)
The steps and any description are KEGG's general ones. This genome's genes are matched to them by orthology.
Class: Environmental Information Processing > Membrane transport

[Genes]
  NPX36_05220: TolC family protein [K12340]
  NPX36_08515: TolC family protein [K12340]
  secDF (NPX36_13465): protein translocase subunit SecDF [K12257]
  secE (NPX36_07245): preprotein translocase subunit SecE [K03073]
  secG (NPX36_02525): preprotein translocase subunit SecG [K03075]
  secY (NPX36_08095): preprotein translocase subunit SecY [K03076]
  yajC (NPX36_01215): preprotein translocase subunit YajC [K03210]
  yidC (NPX36_11435): membrane protein insertase YidC [K03217]
  secA (NPX36_08835): preprotein translocase subunit SecA [K03070; EC 7.4.2.8]
  ftsY (NPX36_14125): signal recognition particle-docking protein FtsY [K03110]
  ffh (NPX36_00220): signal recognition particle protein [K03106; EC 3.6.5.4]
  NPX36_02990: twin-arginine translocase TatA/TatE family subunit [K03116]
  NPX36_05125: twin-arginine translocase TatA/TatE family subunit [K03116]
  NPX36_05130: twin-arginine translocase TatA/TatE family subunit [K03116]
  tatC (NPX36_14185): twin-arginine translocase subunit TatC [K03118]
